One subsystem of EMBL GEMs Lentibacter algarum DSM 24677, a genome-scale metabolic model of Lentibacter algarum DSM 24677: 13 reactions and 13 genes.
The model file names no subsystems; reactions are grouped by the subsystem or pathway that their identifiers have in BiGG, VMH, KEGG or MetaCyc, so a group may be only a fragment of its pathway.

- Glycolaldehyde + H2O + Nicotinamide adenine dinucleotide -> Glycolate + 2 H+ + Nicotinamide adenine dinucleotide - reduced in the cytosol. Glycolaldehyde dehydrogenase (EC 1.2.1.21), encoded by WP_089893184.1.
- ATP + 2 Amino 4 hydroxy 6 hydroxymethyl 7 8 dihydropteridine -> AMP + H+ + 2 Amino 4 hydroxy 6 hydroxymethyl 7 8 dihydropteridine diphosphate in the cytosol. 2-amino-4-hydroxy-6-hydroxymethyldihydropteridine diphosphokinase, encoded by folK.
- 4-Aminobenzoate + 2 Amino 4 hydroxy 6 hydroxymethyl 7 8 dihydropteridine diphosphate -> Dihydropteroate + Diphosphate in the cytosol. Dihydropteroate synthase (EC 2.5.1.15), encoded by WP_089888957.1 or folK.
- 5,10-Methylenetetrahydrofolate + Nicotinamide adenine dinucleotide phosphate <-> 5,10-Methenyltetrahydrofolate + Nicotinamide adenine dinucleotide phosphate - reduced in the cytosol. Methylenetetrahydrofolate dehydrogenase (NADP) (EC 1.5.1.5), encoded by folD or WP_089888713.1.
- H2O + 5,10-Methenyltetrahydrofolate <-> 10-Formyltetrahydrofolate + H+ in the cytosol. Methenyltetrahydrofolate cyclohydrolase (EC 3.5.4.9), encoded by folD or WP_089888713.1 or DSM117340_RS01340.
- 10-Formyltetrahydrofolate + H2O -> Formate + H+ + 5,6,7,8-Tetrahydrofolate in the cytosol. Formyltetrahydrofolate deformylase (EC 3.5.1.10), encoded by purU.
- ATP + Formate + 5,6,7,8-Tetrahydrofolate -> 10-Formyltetrahydrofolate + ADP + Phosphate in the cytosol. Formate-tetrahydrofolate ligase (EC 6.3.4.3), encoded by WP_089888713.1 or DSM117340_RS01340.
- H2O + 5,10-Methenyltetrahydrofolate -> 5-Formyltetrahydrofolate + H+ in the cytosol. Tetrahydrofolate aminomethyltransferase (EC 2.1.2.10), encoded by glyA.
- 5-Formyltetrahydrofolate + H+ -> H2O + 5,10-Methenyltetrahydrofolate in the cytosol. Aminomethyltransferase (EC 2.1.2.10), encoded by DSM117340_RS00710 or DSM117340_RS09710 or DSM117340_RS15815.
- 5-Formyltetrahydrofolate + ATP -> ADP + 5,10-Methenyltetrahydrofolate + Phosphate in the cytosol. 5 formethyltetrahydrofolate cyclo ligase (EC 6.3.3.2), encoded by DSM117340_RS09710.
- 5,10-Methylenetetrahydrofolate + Nicotinamide adenine dinucleotide -> 5,10-Methenyltetrahydrofolate + Nicotinamide adenine dinucleotide - reduced in the cytosol. Methylenetetrahydrofolate dehydrogenase  NAD (EC 1.5.1.15), encoded by phbB.
- 2 H+ + 5,10-Methylenetetrahydrofolate + Nicotinamide adenine dinucleotide - reduced -> 5-Methyltetrahydrofolate + Nicotinamide adenine dinucleotide in the cytosol. 5,10-methylenetetrahydrofolate reductase (NADH) (EC 1.5.1.20), encoded by metF.
- H+ + 5,10-Methylenetetrahydrofolate + Nicotinamide adenine dinucleotide - reduced -> 5-Methyltetrahydrofolate + Nicotinamide adenine dinucleotide in the cytosol. 5,10-methylenetetrahydrofolate reductase (NADH) (EC 1.5.1.20), encoded by metF.

Genes: WP_089888957.1, folK, DSM117340_RS00710, DSM117340_RS09710, DSM117340_RS15815, purU, WP_089888713.1, DSM117340_RS01340, WP_089893184.1, folD, phbB, metF, glyA

Subsystem: Folate Metabolism